Carbohydrate-active enzymes of one genome, by CAZy family (locus or protein name [GenBank protein]).
Glycoside Hydrolases (GH) in 15 proteins; GlycosylTransferases (GT) in 15 proteins; Carbohydrate Esterases (CE) in 1 proteins; Carbohydrate-Binding Modules (CBM) in 4 proteins

GH1
  DWB88_04495 (LacG) [QDW95971.1]
  DWB88_02400 [QDW95592.1]
GH2
  DWB88_12985 [QDW97413.1]
GH3
  DWB88_13030 [QDW97421.1]
GH13
  DWB88_07560 [QDW96475.1]
  DWB88_00375 (fragment) [QDW95262.1]
GH25
  DWB88_12900 [QDW97398.1]
GH32
  DWB88_05260 [QDW96095.1]
GH73
  DWB88_10005 [QDW96911.1]
  DWB88_03975 [QDW95872.1]
  DWB88_02155 [QDW95549.1]
  DWB88_06290 [QDW96242.1]
GH170
  DWB88_03930 [QDW95865.1]
GHnc
  DWB88_03325 [QDW95755.1]
  DWB88_04990 [QDW96054.1]
GT2
  DWB88_11225 [QDW97123.1]
  DWB88_03625 [QDW95812.1]
  DWB88_03025 [QDW95705.1]
  DWB88_00315 [QDW95252.1]
GT4
  DWB88_03645 [QDW95816.1]
  DWB88_12555 [QDW97340.1]
  DWB88_01655 (GtfA) [QDW95459.1]
  DWB88_07760 (BshA) [QDW96512.1]
GT8
  DWB88_01650 (GtfB) [QDW95458.1]
GT26
  DWB88_11580 [QDW97189.1]
GT28
  DWB88_10135 [QDW96933.1]
  DWB88_07950 [QDW96543.1]
GT51
  DWB88_05785 [QDW96186.1]
  DWB88_06490 [QDW96280.1]
GT119
  DWB88_09700 [QDW96855.1]
CE9
  DWB88_11240 (NagA) [QDW97126.1]
CBM50
  DWB88_10985 [QDW97083.1]
  DWB88_07660 (EbpS) [QDW96494.1]
CBM50+CBM50
  DWB88_11435 [QDW97163.1]
CBM50+CBM50+CBM50
  DWB88_12565 [QDW97341.1]

Name of this entry: Staphylococcus warneri 16A.